RNA processing > RNA surveillance > mRNA deadenylation-dependent decay > mRNA decapping complex > scaffold component VCS
Cenchrus purpureus, MapMan bin assignment (PLAZA 5.0)

Identifier: 16.4.2.2.4
Parent bin: RNA processing > RNA surveillance > mRNA deadenylation-dependent decay > mRNA decapping complex

Genes assigned to this bin (4):
GWHGAORA060525, GWHGAORA025086, GWHGAORA016487, GWHGAORA060558
